Cell cycle organisation > cytokinesis > phragmoplast microtubule organization > microtubule-associated protein (MAP65-2)
Secale cereale, MapMan bin assignment (PLAZA 5.0)

Identifier: 13.4.3.6
Parent bin: Cell cycle organisation > cytokinesis > phragmoplast microtubule organization

Genes assigned to this bin (6):
- GWHGASIY020484
- GWHGASIY031785
- GWHGASIY032602
- GWHGASIY033117
- GWHGASIY040525
- GWHGASIY042861
